Thiamine diphosphate biosynthesis in Coprinopsis cinerea okayama7#130

Class: Cofactor biosynthesis. Proteins placed by automatic annotation (unreviewed entries).

Sub-pathway: thiamine phosphate from 4-amino-2-methyl-5-diphosphomethylpyrimidine and 4-methyl-5-(2-phosphoethyl)-thiazole
Step 1 of 1: thiamine phosphate synthase (EC 2.5.1.3); hydroxyethylthiazole kinase (EC 2.7.1.50). Genes: CC1G_03317 (A8N7H4)
  2-(2-carboxy-4-methylthiazol-5-yl)ethyl phosphate + 4-amino-2-methyl-5-(diphosphooxymethyl)pyrimidine + 2 H(+) = thiamine phosphate + CO2 + diphosphate [RHEA:47848]
  2-[(2R,5Z)-2-carboxy-4-methylthiazol-5(2H)-ylidene]ethyl phosphate + 4-amino-2-methyl-5-(diphosphooxymethyl)pyrimidine + 2 H(+) = thiamine phosphate + CO2 + diphosphate [RHEA:47844]
  4-methyl-5-(2-phosphooxyethyl)-thiazole + 4-amino-2-methyl-5-(diphosphooxymethyl)pyrimidine + H(+) = thiamine phosphate + diphosphate [RHEA:22328]
  5-(2-hydroxyethyl)-4-methylthiazole + ATP = 4-methyl-5-(2-phosphooxyethyl)-thiazole + ADP + H(+) [RHEA:24212]
